Oxidative phosphorylation in Rhynchosporium secalis

Class: Energy metabolism. Proteins placed by automatic annotation (unreviewed entries).

Other members. Genes: RSE6_01330 (A0A1E1LZ67), RSE6_04189 (A0A1E1M4M0), RSE6_11884 (A0A1E1MNZ8), RSE6_12113 (A0A1E1MPJ9)
